Chorismate biosynthesis in Pelosinus propionicus DSM 13327

Class: Metabolic intermediate biosynthesis. Proteins placed by automatic annotation (unreviewed entries).

Sub-pathway: chorismate from D-erythrose 4-phosphate and phosphoenolpyruvate
Step 2 of 7: 3-dehydroquinate synthase (EC 4.2.3.4). Genes: aroB (SAMN04490355_1003154, A0A1I4HCU4)
  7-phospho-2-dehydro-3-deoxy-D-arabino-heptonate = 3-dehydroquinate + phosphate [RHEA:21968]
Step 3 of 7: 3-dehydroquinate dehydratase (EC 4.2.1.10). Genes: aroD (SAMN04490355_10016, A0A1I4GKX6)
  3-dehydroquinate = 3-dehydroshikimate + H2O [RHEA:21096]
Step 4 of 7: shikimate dehydrogenase (NADP(+)) (EC 1.1.1.25); quinate/shikimate dehydrogenase [NAD(P)(+)] (EC 1.1.1.282); quinate/shikimate dehydrogenase (NAD(+)) (EC 1.1.1.24). Genes: aroE (SAMN04490355_1003171, A0A1I4HDN2)
  shikimate + NADP(+) = 3-dehydroshikimate + NADPH + H(+) [RHEA:17737]
  L-quinate + NAD(+) = 3-dehydroquinate + NADH + H(+) [RHEA:22364]
  shikimate + NAD(+) = 3-dehydroshikimate + NADH + H(+) [RHEA:17741]
Step 5 of 7: shikimate kinase (EC 2.7.1.71). Genes: aroK (SAMN04490355_10017, A0A1I4GKX5), aroK (SAMN04490355_1003155, A0A1I4HEE7)
  shikimate + ATP = 3-phosphoshikimate + ADP + H(+) [RHEA:13121]
Step 6 of 7: 3-phosphoshikimate 1-carboxyvinyltransferase (EC 2.5.1.19). Genes: aroA (SAMN04490355_10035, A0A1I4H8Q7)
  3-phosphoshikimate + phosphoenolpyruvate = 5-O-(1-carboxyvinyl)-3-phosphoshikimate + phosphate [RHEA:21256]
Step 7 of 7: chorismate synthase (EC 4.2.3.5). Genes: aroC (SAMN04490355_10018, A0A1I4GMK0)
  5-O-(1-carboxyvinyl)-3-phosphoshikimate = chorismate + phosphate [RHEA:21020]
